Prephenate biosynthesis in Aquitalea magnusonii

Class: Metabolic intermediate biosynthesis. Proteins placed by automatic annotation (unreviewed entries).

Sub-pathway: prephenate from chorismate
Step 1 of 1: chorismate mutase (EC 5.4.99.5); prephenate dehydratase (EC 4.2.1.51). Genes: DFR38_101237 (A0A318JKN5), DLM_1816 (A0A3G9GH52)
  chorismate = prephenate [RHEA:13897]
  prephenate + H(+) = 3-phenylpyruvate + CO2 + H2O [RHEA:21648]
